Starch degradation in Chlamydomonas reinhardtii

Organism: Chlamydomonas reinhardtii. PlantSEED functional roles with their genes and reactions; genes were assigned by protein similarity to curated Arabidopsis enzymes.

1,4-alpha-glucan phosphorylase (EC 2.4.1.1)
  genes: Cre07.g336950.t1.1, Cre12.g552200.t1.2
  Phosphate => Glucose-1-phosphate
Phosphoglucomutase (EC 5.4.2.2)
  genes: Cre06.g278210.t1.1
  Glucose-1-phosphate <=> alpha-D-Glucose 6-phosphate
Beta-amylase (EC 3.2.1.2)
  genes: Cre06.g270350.t1.1, Cre06.g307150.t1.1, Cre01.g044100.t1.2
  H2O + CPD-13198 <=> Maltose + Amylopectin
  H2O => Maltose
  H2O => alpha-Maltose
  H2O + CPD-13198 <=> Maltose + Branched-Unphos-Amylopectin-Tails
Starch, water dikinase (EC 2.7.9.4)
  genes: Cre07.g332300.t1.2, Cre07.g319340.t1.1, Cre07.g319300.t1.1, Cre08.g363874.t1.1
  H2O + ATP + Starch <=> Phosphate + AMP + 6-Phosphogluco-Amylopectins
Phosphoglucan, water dikinase (EC 2.7.9.5)
  genes: Cre17.g719900.t1.2
  H2O + ATP + 6-Phosphogluco-Amylopectins <=> Phosphate + AMP + 6-Phosphoglc-3-Phosphoglc-Amylopectins
4-alpha-glucanotransferase (amylomaltase) (EC 2.4.1.25)
  genes: Cre02.g095126.t1.1, Cre03.g181500.t1.2
  alpha-D-Glucose + Long-linear-glucans <=> 2 Short-glucans
  D-Glucose => Amylotriose
Alpha-amylase (EC 3.2.1.1)
  genes: Cre08.g385500.t2.1, Cre08.g384750.t1.1
  H2O + Long-linear-glucans <=> Short-glucans
  H2O + Starch <=> Large-branched-glucans
Starch debranching enzyme, pullulanase (EC 3.2.1.142)
  genes: Cre11.g476650.t1.1
  H2O + Large-branched-glucans <=> Long-linear-glucans
Phosphoglucan phosphatase DSP4/SEX4 (EC 3.1.3.-)
  genes: Cre03.g151000.t1.2
  H2O + 6-Phosphogluco-Amylopectins <=> Phosphate + CPD-13198
Starch debranching enzyme, isoamylase (EC 3.2.1.68)
  genes: Cre03.g155001.t1.1, Cre03.g207713.t1.1
  H2O + Branched-Unphos-Amylopectin-Tails <=> Amylopectin + Linear-Malto-Oligosaccharides

Class: Carbohydrates

MetaCyc pathways covered: starch degradation II